Pathway: Lysine degradation - Streptomyces leeuwenhoekii
KEGG pathway sle00310
Organism: Streptomyces leeuwenhoekii (Prokaryotes > Bacteria > Actinomycetota > Streptomyces)
Genes are placed on KEGG's reference pathway by orthology. The organism may not use every step.
Class: Metabolism > Amino acid metabolism

## Lysine degradation, bacteria, L-lysine => glutarate => succinate/acetyl-CoA (module M00957, partly present)
1. L-Lysine => 5-Aminopentanamide. L-Lysine + Oxygen <=> 5-Aminopentanamide + CO2 + H2O (R00449, EC 1.13.12.2). Catalysed by lysine 2-monooxygenase: sle_56450.
2. 5-Aminopentanamide => 5-Aminopentanoate. 5-Aminopentanamide + H2O <=> 5-Aminopentanoate + Ammonia (R02273, EC 3.5.1.30). Catalysed by 5-aminopentanamidase: sle_56440.
3. 5-Aminopentanoate <=> 5-Oxopentanoate. 5-Aminopentanoate + 2-Oxoglutarate <=> 5-Oxopentanoate + L-Glutamate (R02274, EC 2.6.1.48). Catalysed by 4-aminobutyrate aminotransferase / (S)-3-amino-2-methylpropionate transaminase / 5-aminovalerate transaminase: sle_20020.
4. 5-Oxopentanoate <=> Glutarate. 5-Oxopentanoate + NAD+ + H2O <=> Glutarate + NADH + H+ (R02401, EC 1.2.1.20). Catalysed by succinate-semialdehyde dehydrogenase / glutarate-semialdehyde dehydrogenase: sle_28930, sle_58910.
5. Glutarate + 2-Oxoglutarate => (S)-2-Hydroxyglutarate + Succinate. Reaction R12216. No gene is listed for this step.
6. (S)-2-Hydroxyglutarate => 2-Oxoglutarate. (S)-2-Hydroxyglutarate + Quinone <=> 2-Oxoglutarate + Hydroquinone (R12217, EC 1.1.5.13). Catalysed by (S)-2-hydroxyglutarate dehydrogenase: sle_37720.
7. From the product of step 4: Glutarate => Glutaryl-CoA. Reaction R13035. No gene is listed for this step.
8. Glutaryl-CoA => Crotonoyl-CoA. Glutaryl-CoA + Electron-transferring flavoprotein <=> Crotonoyl-CoA + Reduced electron-transferring flavoprotein + CO2 (R02488, EC 1.3.8.6). Catalysed by glutaryl-CoA dehydrogenase: sle_53800.
9. Crotonoyl-CoA => (S)-3-Hydroxybutanoyl-CoA. (S)-3-Hydroxybutanoyl-CoA <=> Crotonoyl-CoA + H2O (R03026, EC 4.2.1.17). Catalysed by enoyl-CoA hydratase: sle_39850, sle_61240; 3-hydroxyacyl-CoA dehydrogenase / enoyl-CoA hydratase / 3-hydroxybutyryl-CoA epimerase: sle_64300, sle_10870.
10. (S)-3-Hydroxybutanoyl-CoA <=> Acetoacetyl-CoA. (S)-3-Hydroxybutanoyl-CoA + NAD+ <=> Acetoacetyl-CoA + NADH + H+ (R01975, EC 1.1.1.35). Catalysed by 3-hydroxyacyl-CoA dehydrogenase / enoyl-CoA hydratase / 3-hydroxybutyryl-CoA epimerase: sle_64300, sle_10870.
11. Acetoacetyl-CoA => Acetyl-CoA. 2 Acetyl-CoA <=> CoA + Acetoacetyl-CoA (R00238, EC 2.3.1.9). Catalysed by acetyl-CoA C-acetyltransferase: sle_64310, sle_30990, sle_10880, sle_41950, sle_22560.

## Further reactions
  Enzyme N6-(dihydrolipoyl)lysine => Enzyme N6-(lipoyl)lysine. Enzyme N6-(dihydrolipoyl)lysine + NAD+ <=> Enzyme N6-(lipoyl)lysine + NADH + H+ (R07618, EC 1.8.1.4). Catalysed by dihydrolipoyl dehydrogenase: sle_15980, sle_49600.
  Cadaverine => 5-Aminopentanal. Cadaverine + 2-Oxoglutarate <=> 5-Aminopentanal + L-Glutamate (R12214, EC 2.6.1.82). Catalysed by putrescine aminotransferase: sle_03180.
  4-Trimethylammoniobutanal => 4-Trimethylammoniobutanoate. 4-Trimethylammoniobutanal + NAD+ + H2O <=> 4-Trimethylammoniobutanoate + NADH + H+ (R03283, EC 1.2.1.3). Catalysed by aldehyde dehydrogenase (NAD+): sle_27650, sle_64720, sle_54100, sle_32380.
